Hexose metabolism in Trema andersonii

Class: Carbohydrate metabolism. Proteins placed by automatic annotation (unreviewed entries).

Member: aldose 1-epimerase (EC 5.1.3.3). Genes: PanWU01x14_357310 (A0A2P5A8P7)
  alpha-D-glucose = beta-D-glucose [RHEA:10264]
Member: hexokinase (EC 2.7.1.1). Genes: PanWU01x14_261240 (A0A2P5B8Q5)
  a D-hexose + ATP = a D-hexose 6-phosphate + ADP + H(+) [RHEA:22740]
  D-fructose + ATP = D-fructose 6-phosphate + ADP + H(+) [RHEA:16125]
Other members. Genes: PanWU01x14_283850 (A0A2P5B069), PanWU01x14_196060 (A0A2P5BZZ6), PanWU01x14_077620 (A0A2P5DBR6)
